Organism: Ascochyta rabiei. Proteins placed by automatic annotation (unreviewed entries).

Sub-pathway: (R)-mevalonate from acetyl-CoA
Step 3 of 3: hydroxymethylglutaryl-CoA reductase (NADPH) (EC 1.1.1.34). Genes: ST47_g8105 (A0A162ZQX7)
  (R)-mevalonate + 2 NADP(+) + CoA = (3S)-3-hydroxy-3-methylglutaryl-CoA + 2 NADPH + 2 H(+) [RHEA:15989]

Pathway: (R)-mevalonate biosynthesis (metabolic intermediate biosynthesis) in Ascochyta rabiei.
